Xylan degradation in Paenibacillus macerans

Class: Glycan degradation. Proteins placed by automatic annotation (unreviewed entries).

Other members. Genes: DJ90_4747 (A0A090Y644), xynA (DJ90_248, A0A090Z5C8), DJ90_3946 (A0A090ZJH0)
